Organism: Malus domestica
Source: MapMan bin assignment (PLAZA 5.0)

Genes assigned to this bin (7):
MD02G1197500 MD01G1193000 MD17G1267100 MD04G1042400 MD17G1257700 MD09G1262800 MD00G1004100

MapMan bin: Carbohydrate metabolism > sucrose metabolism > degradation > fructose kinase
Identifier: 3.1.4.4
Parent bin: Carbohydrate metabolism > sucrose metabolism > degradation
